EMBL GEMs Jannaschia seosinensis CECT 7799: Nitrogen metabolism
Organism: Jannaschia seosinensis CECT 7799
7 reactions and 6 genes.
The model file names no subsystems; reactions are grouped by the subsystem or pathway that their identifiers have in BiGG, VMH, KEGG or MetaCyc, so a group may be only a fragment of its pathway.

reaction | equation | compartment | EC | gene rule | PMID
Allantoinase | Allantoin + H2O => Allantoate + H+ | cytosol | 3.5.2.5 | WP_055663590.1 | -
L-glutamate ferredoxin oxidoreductase | 2-Oxoglutarate + L-Glutamine + 2 H+ + 2 Reduced ferredoxin => 2 L-Glutamate + 2 Oxidized ferredoxin | cytosol | 1.4.7.1 | WP_055663151.1 | -
GLYCL 2 | CO2 + 5,10-Methylenetetrahydrofolate + NADH + Ammonium => Glycine + NAD+ + 5,6,7,8-Tetrahydrofolate | cytosol | 2.1.2.10 | WP_055664216.1 or WP_055664463.1 | -
Carboxylic acid dissociation | CO2 + H2O <=> Carbonic acid | cytosol | - | WP_055664734.1 | -
Nitrate reductase (Menaquinol-8) (periplasm) | Menaquinol 8 [cytosol] + Nitrate [periplasm] => Menaquinone 8 [cytosol] + H2O [periplasm] + Nitrite [periplasm] | several | 1.7.99.4 | - | -
Nitrite Reductase (Menaquinole-8, periplasm) | 3 Menaquinol 8 [cytosol] + 2 H+ [periplasm] + Nitrite [periplasm] => 3 Menaquinone 8 [cytosol] + 2 H2O [periplasm] + Ammonium [periplasm] | several | - | - | -
Ureidoglycolate hydrolase | 2 H+ + H2O + (-)-Ureidoglycolate => CO2 + Glyoxylate + 2 Ammonium | cytosol | 3.5.3.19 | WP_055663589.1 | -

Genes: WP_055663590.1, WP_055663151.1, WP_055664216.1, WP_055664463.1, WP_055664734.1, WP_055663589.1